Organism: Medicago truncatula
Source: MapMan bin assignment (PLAZA 5.0)

Genes assigned to this bin (1):
- Medtr3g094070

MapMan bin: Cell cycle organisation > DNA replication > preinitiation > MCM replicative DNA helicase complex > associated component ETG1
Identifier: 13.2.1.2.7
Parent bin: Cell cycle organisation > DNA replication > preinitiation > MCM replicative DNA helicase complex
